Heme O biosynthesis in Caballeronia mineralivorans PML1(12)

Class: Porphyrin-containing compound metabolism. Proteins placed by automatic annotation (unreviewed entries).

Sub-pathway: heme O from protoheme
Step 1 of 1: heme o synthase (EC 2.5.1.141). Genes: ctaB (EOS_28700, A0A0J1CPX1)
  heme b + (2E,6E)-farnesyl diphosphate + H2O = Fe(II)-heme o + diphosphate [RHEA:28070]
